Organism: Afipia felis. Proteins placed by automatic annotation (unreviewed entries).

Sub-pathway: L-threonine from L-aspartate
Step 1 of 5: aspartate kinase (EC 2.7.2.4). Genes: lysC (BN961_03795, A0A090MSU6)
  L-aspartate + ATP = 4-phospho-L-aspartate + ADP [RHEA:23776]
Step 2 of 5: aspartate-semialdehyde dehydrogenase (EC 1.2.1.11). Genes: asd2 (BN961_03652, A0A090MS66)
  L-aspartate 4-semialdehyde + phosphate + NADP(+) = 4-phospho-L-aspartate + NADPH + H(+) [RHEA:24284]
Step 4 of 5: homoserine kinase (EC 2.7.1.39). Genes: thrB (BN961_02859, A0A090N832)
  L-homoserine + ATP = O-phospho-L-homoserine + ADP + H(+) [RHEA:13985]
Step 5 of 5: threonine synthase (EC 4.2.3.1). Genes: thrC (BN961_02966, A0A090N853)
  O-phospho-L-homoserine + H2O = L-threonine + phosphate [RHEA:10840]

Not placed at a step:
Other members. Genes: hom (BN961_01572, A0A090N784)

Pathway: L-threonine biosynthesis (amino-acid biosynthesis) in Afipia felis.
